AMP biosynthesis via de novo pathway in Staphylococcus piscifermentans

Class: Purine metabolism. Proteins placed by automatic annotation (unreviewed entries).

Sub-pathway: AMP from IMP
Step 1 of 2: adenylosuccinate synthase (EC 6.3.4.4). Genes: purA (SPI02_23260, A0A239TF57)
  IMP + L-aspartate + GTP = N(6)-(1,2-dicarboxyethyl)-AMP + GDP + phosphate + 2 H(+) [RHEA:15753]
Step 2 of 2: adenylosuccinate lyase (EC 4.3.2.2). Genes: purB (SPI02_12780, A0A239TWB2)
  (2S)-2-[5-amino-1-(5-phospho-beta-D-ribosyl)imidazole-4-carboxamido]succinate = 5-amino-1-(5-phospho-beta-D-ribosyl)imidazole-4-carboxamide + fumarate [RHEA:23920]
  N(6)-(1,2-dicarboxyethyl)-AMP = fumarate + AMP [RHEA:16853]
